Peptidoglycan biosynthesis in Parvularcula mediterranea

Class: Cell wall biogenesis. Proteins placed by automatic annotation (unreviewed entries).

Member: D-alanine--D-alanine ligase (EC 6.3.2.4). Genes: ddl (HK107_01735, A0A7Y3RJ49)
  2 D-alanine + ATP = D-alanyl-D-alanine + ADP + phosphate + H(+) [RHEA:11224]
Member: UDP-N-acetylmuramate dehydrogenase (EC 1.3.1.98). Genes: murB (HK107_01745, A0A7Y3RJ93)
  UDP-N-acetyl-alpha-D-muramate + NADP(+) = UDP-N-acetyl-3-O-(1-carboxyvinyl)-alpha-D-glucosamine + NADPH + H(+) [RHEA:12248]
Member: UDP-N-acetylglucosamine 1-carboxyvinyltransferase (EC 2.5.1.7). Genes: murA (HK107_09935, A0A7Y3W5C5)
  phosphoenolpyruvate + UDP-N-acetyl-alpha-D-glucosamine = UDP-N-acetyl-3-O-(1-carboxyvinyl)-alpha-D-glucosamine + phosphate [RHEA:18681]
Member: UDP-N-acetylmuramate--L-alanine ligase (EC 6.3.2.8). Genes: murC (HK107_01755, A0A7Y3RJ68)
  UDP-N-acetyl-alpha-D-muramate + L-alanine + ATP = UDP-N-acetyl-alpha-D-muramoyl-L-alanine + ADP + phosphate + H(+) [RHEA:23372]
Member: UDP-N-acetylmuramoyl-L-alanyl-D-glutamate--2,6-diaminopimelate ligase (EC 6.3.2.13). Genes: murE (HK107_01785, A0A7Y3W418)
  UDP-N-acetyl-alpha-D-muramoyl-L-alanyl-D-glutamate + meso-2,6-diaminopimelate + ATP = UDP-N-acetyl-alpha-D-muramoyl-L-alanyl-gamma-D-glutamyl-meso-2,6-diaminopimelate + ADP + phosphate + H(+) [RHEA:23676]
Member: peptidoglycan glycosyltransferase (EC 2.4.99.28). Genes: HK107_00990 (A0A7Y3RIX2), mtgA (HK107_10375, A0A7Y3RMA8), rodA (HK107_12525, A0A7Y3RN72), HK107_11755 (A0A7Y3RNR8), pbpC (HK107_09570, A0A7Y3W5J8)
  [GlcNAc-(1->4)-Mur2Ac(oyl-L-Ala-gamma-D-Glu-L-Lys-D-Ala-D-Ala)](n)-di-trans,octa-cis-undecaprenyl diphosphate + beta-D-GlcNAc-(1->4)-Mur2Ac(oyl-L-Ala-gamma-D-Glu-L-Lys-D-Ala-D-Ala)-di-trans,octa-cis-undecaprenyl diphosphate = [GlcNAc-(1->4)-Mur2Ac(oyl-L-Ala-gamma-D-Glu-L-Lys-D-Ala-D-Ala)](n+1)-di-trans,octa-cis-undecaprenyl diphosphate + di-trans,octa-cis-undecaprenyl diphosphate + H(+) [RHEA:23708]
Member: UDP-N-acetylmuramoyl-tripeptide--D-alanyl-D-alanine ligase (EC 6.3.2.10). Genes: murF (HK107_01780, A0A7Y3W428)
  D-alanyl-D-alanine + UDP-N-acetyl-alpha-D-muramoyl-L-alanyl-gamma-D-glutamyl-meso-2,6-diaminopimelate + ATP = UDP-N-acetyl-alpha-D-muramoyl-L-alanyl-gamma-D-glutamyl-meso-2,6-diaminopimeloyl-D-alanyl-D-alanine + ADP + phosphate + H(+) [RHEA:28374]
Member: phospho-N-acetylmuramoyl-pentapeptide-transferase (EC 2.7.8.13). Genes: mraY (HK107_01775, A0A7Y3W4A3)
  UDP-N-acetyl-alpha-D-muramoyl-L-alanyl-gamma-D-glutamyl-meso-2,6-diaminopimeloyl-D-alanyl-D-alanine + di-trans,octa-cis-undecaprenyl phosphate = di-trans,octa-cis-undecaprenyl diphospho-N-acetyl-alpha-D-muramoyl-L-alanyl-D-glutamyl-meso-2,6-diaminopimeloyl-D-alanyl-D-alanine + UMP [RHEA:28386]
Member: undecaprenyldiphospho-muramoylpentapeptide beta-N-acetylglucosaminyltransferase (EC 2.4.1.227). Genes: murG (HK107_01760, A0A7Y3RJ62)
  di-trans,octa-cis-undecaprenyl diphospho-N-acetyl-alpha-D-muramoyl-L-alanyl-D-glutamyl-meso-2,6-diaminopimeloyl-D-alanyl-D-alanine + UDP-N-acetyl-alpha-D-glucosamine = di-trans,octa-cis-undecaprenyl diphospho-[N-acetyl-alpha-D-glucosaminyl-(1->4)]-N-acetyl-alpha-D-muramoyl-L-alanyl-D-glutamyl-meso-2,6-diaminopimeloyl-D-alanyl-D-alanine + UDP + H(+) [RHEA:31227]
Other members. Genes: HK107_01065 (A0A7Y3RJ05), murJ (HK107_06995, A0A7Y3RL38), murD (HK107_07920, A0A7Y3RMC2), HK107_15090 (A0A7Y3RP29)
